NAD biosynthesis in Desulfoglaeba alkanexedens ALDC

Genome GCF_005377625.1 (Thermodesulfobacteriota); 7 of 9 orthologous groups present.

- NadB, Aspartate oxidase (COG0029; EC 1.4.3.16): FDQ92_RS00350 (WP_137422760.1, 553 aa)
  L-aspartate + O2 = iminosuccinate + H2O2
- NadA, Quinolinate synthase (COG0379; EC 2.5.1.72): FDQ92_RS09330 (WP_137424439.1, 304 aa)
  iminosuccinate + dihydroxyacetone phosphate = quinolinate + phosphate + 2 H2O + H(+)
- NadC, Nicotinate-nucleotide pyrophosphorylase (COG0157; EC 2.4.2.19): FDQ92_RS00085 (WP_137422709.1, 284 aa)
  nicotinate beta-D-ribonucleotide + CO2 + diphosphate = quinolinate + 5-phospho-alpha-D-ribose 1-diphosphate + 2 H(+)
- PncB, Nicotinate phosphoribosyltransferase (COG1488; EC 6.3.4.21): FDQ92_RS06800 (WP_211341392.1, 468 aa)
  5-phospho-alpha-D-ribose 1-diphosphate + nicotinate + ATP + H2O = nicotinate beta-D-ribonucleotide + ADP + phosphate + diphosphate
- NadD, Nicotinate mononucleotide adenylyltransferase (COG1057; EC 2.7.7.18): FDQ92_RS05390 (WP_137423632.1, 228 aa)
  nicotinate beta-D-ribonucleotide + ATP + H(+) = deamido-NAD(+) + diphosphate
- NadE, NAD+ synthase (COG0171; EC 6.3.1.5): FDQ92_RS10345 (WP_137424774.1, 549 aa), FDQ92_RS15355 (WP_211341329.1, 481 aa)
  deamido-NAD(+) + NH4(+) + ATP = AMP + diphosphate + NAD(+) + H(+)
- PncC, Nicotinamide mononucleotide deamidase (COG1546; EC 3.5.1.42): FDQ92_RS06115 (WP_170180220.1, 417 aa)
  beta-nicotinamide D-ribonucleotide + H2O = nicotinate beta-D-ribonucleotide + NH4(+)
Not found in this genome: NadR (COG1056), NadR3 (COG3172)
